# Kalax.0317s0020 targets

Organism: Kalanchoe marnieriana
Source: PlantRegMap
Method: promoter scan with the factor's binding motif, no further support

Genes with the motif in their promoter (944):
Kalax.0001s0003, Kalax.0001s0083, Kalax.0001s0199, Kalax.0001s0256, Kalax.0001s0272, Kalax.0002s0013, Kalax.0002s0020, Kalax.0002s0071, Kalax.0002s0098, Kalax.0002s0118, Kalax.0002s0183, Kalax.0002s0206, Kalax.0002s0220, Kalax.0002s0260, Kalax.0003s0009, Kalax.0003s0122, Kalax.0003s0173, Kalax.0003s0217, Kalax.0003s0229, Kalax.0003s0233, Kalax.0004s0086, Kalax.0004s0175, Kalax.0004s0193, Kalax.0004s0219, Kalax.0004s0243,
Kalax.0004s0303, Kalax.0005s0032, Kalax.0005s0060, Kalax.0005s0236, Kalax.0005s0255, Kalax.0006s0099, Kalax.0006s0138, Kalax.0006s0225, Kalax.0006s0252, Kalax.0006s0254, Kalax.0006s0263, Kalax.0006s0279, Kalax.0007s0081, Kalax.0007s0088, Kalax.0007s0090, Kalax.0008s0002, Kalax.0008s0044, Kalax.0008s0069, Kalax.0008s0077, Kalax.0008s0101, Kalax.0008s0146, Kalax.0008s0156, Kalax.0009s0046, Kalax.0009s0143, Kalax.0009s0203,
Kalax.0009s0214, Kalax.0010s0017, Kalax.0010s0042, Kalax.0010s0070, Kalax.0010s0255, Kalax.0010s0256, Kalax.0011s0106, Kalax.0011s0163, Kalax.0011s0170, Kalax.0011s0206, Kalax.0011s0210, Kalax.0012s0069, Kalax.0012s0079, Kalax.0012s0080, Kalax.0012s0130, Kalax.0012s0137, Kalax.0012s0256, Kalax.0012s0258, Kalax.0013s0010, Kalax.0013s0130, Kalax.0013s0265, Kalax.0014s0025, Kalax.0014s0147, Kalax.0015s0173, Kalax.0016s0151,
Kalax.0016s0246, Kalax.0017s0018, Kalax.0017s0099, Kalax.0017s0136, Kalax.0017s0223, Kalax.0018s0104, Kalax.0018s0171, Kalax.0018s0181, Kalax.0019s0081, Kalax.0020s0109, Kalax.0020s0128, Kalax.0020s0160, Kalax.0021s0016, Kalax.0021s0048, Kalax.0021s0088, Kalax.0021s0108, Kalax.0022s0030, Kalax.0022s0075, Kalax.0022s0119, Kalax.0022s0131, Kalax.0022s0203, Kalax.0022s0209, Kalax.0023s0018, Kalax.0023s0061, Kalax.0023s0080,
Kalax.0023s0130, Kalax.0023s0158, Kalax.0024s0001, Kalax.0024s0056, Kalax.0025s0017, Kalax.0025s0042, Kalax.0025s0144, Kalax.0026s0044, Kalax.0026s0094, Kalax.0026s0101, Kalax.0026s0103, Kalax.0026s0124, Kalax.0026s0156, Kalax.0026s0165, Kalax.0027s0001, Kalax.0027s0015, Kalax.0027s0105, Kalax.0028s0025, Kalax.0028s0042, Kalax.0028s0092, Kalax.0028s0113, Kalax.0028s0124, Kalax.0028s0143, Kalax.0029s0033, Kalax.0029s0068,
Kalax.0029s0080, Kalax.0030s0033, Kalax.0030s0090, Kalax.0030s0099, Kalax.0030s0101, Kalax.0030s0121, Kalax.0030s0125, Kalax.0031s0023, Kalax.0031s0029, Kalax.0031s0033, Kalax.0031s0054, Kalax.0031s0057, Kalax.0031s0097, Kalax.0032s0015, Kalax.0032s0050, Kalax.0033s0068, Kalax.0033s0085, Kalax.0033s0109, Kalax.0033s0148, Kalax.0034s0024, Kalax.0034s0040, Kalax.0034s0060, Kalax.0034s0117, Kalax.0034s0128, Kalax.0035s0025,
Kalax.0035s0069, Kalax.0036s0009, Kalax.0036s0055, Kalax.0036s0078, Kalax.0036s0084, Kalax.0037s0013, Kalax.0037s0025, Kalax.0037s0029, Kalax.0037s0032, Kalax.0037s0042, Kalax.0037s0121, Kalax.0037s0143, Kalax.0038s0057, Kalax.0038s0088, Kalax.0038s0136, Kalax.0038s0137, Kalax.0038s0175, Kalax.0039s0029, Kalax.0039s0103, Kalax.0040s0049, Kalax.0040s0055, Kalax.0041s0047, Kalax.0042s0027, Kalax.0042s0042, Kalax.0042s0122,
Kalax.0042s0130, Kalax.0043s0015, Kalax.0043s0034, Kalax.0044s0056, Kalax.0044s0077, Kalax.0044s0082, Kalax.0044s0143, Kalax.0044s0159, Kalax.0045s0067, Kalax.0045s0080, Kalax.0046s0043, Kalax.0047s0034, Kalax.0048s0051, Kalax.0048s0122, Kalax.0049s0041, Kalax.0049s0053, Kalax.0050s0074, Kalax.0050s0076, Kalax.0050s0088, Kalax.0050s0102, Kalax.0051s0056, Kalax.0052s0046, Kalax.0052s0081, Kalax.0052s0092, Kalax.0053s0053,
Kalax.0053s0068, Kalax.0053s0069, Kalax.0053s0102, Kalax.0054s0001, Kalax.0054s0053, Kalax.0054s0112, Kalax.0056s0019, Kalax.0056s0034, Kalax.0056s0093, Kalax.0057s0044, Kalax.0057s0112, Kalax.0058s0091, Kalax.0059s0048, Kalax.0060s0123, Kalax.0061s0004, Kalax.0061s0005, Kalax.0061s0021, Kalax.0061s0047, Kalax.0061s0068, Kalax.0061s0089, Kalax.0061s0133, Kalax.0062s0003, Kalax.0062s0007, Kalax.0062s0068, Kalax.0063s0010,
Kalax.0063s0033, Kalax.0063s0116, Kalax.0064s0006, Kalax.0064s0090, Kalax.0064s0096, Kalax.0065s0040, Kalax.0065s0062, Kalax.0065s0096, Kalax.0065s0097, Kalax.0066s0016, Kalax.0066s0046, Kalax.0066s0087, Kalax.0067s0029, Kalax.0067s0096, Kalax.0067s0108, Kalax.0068s0024, Kalax.0069s0017, Kalax.0069s0095, Kalax.0070s0008, Kalax.0070s0059, Kalax.0071s0042, Kalax.0071s0048, Kalax.0072s0029, Kalax.0072s0047, Kalax.0072s0062,
Kalax.0073s0002, Kalax.0073s0015, Kalax.0073s0031, Kalax.0073s0040, Kalax.0073s0061, Kalax.0073s0062, Kalax.0074s0063, Kalax.0074s0066, Kalax.0075s0026, Kalax.0076s0049, Kalax.0077s0063, Kalax.0077s0089, Kalax.0079s0002, Kalax.0079s0027, Kalax.0079s0058, Kalax.0079s0062, Kalax.0080s0039, Kalax.0081s0014, Kalax.0081s0035, Kalax.0082s0014, Kalax.0082s0057, Kalax.0082s0102, Kalax.0083s0049, Kalax.0084s0058, Kalax.0084s0101,
Kalax.0085s0039, Kalax.0085s0108, Kalax.0085s0109, Kalax.0086s0033, Kalax.0086s0039, Kalax.0086s0040, Kalax.0086s0041, Kalax.0086s0044, Kalax.0086s0049, Kalax.0086s0057, Kalax.0086s0103, Kalax.0087s0002, Kalax.0088s0092, Kalax.0089s0017, Kalax.0089s0027, Kalax.0089s0095, Kalax.0090s0033, Kalax.0090s0034, Kalax.0091s0016, Kalax.0091s0062, Kalax.0092s0031, Kalax.0093s0049, Kalax.0094s0028, Kalax.0096s0007, Kalax.0096s0070,
Kalax.0097s0017, Kalax.0097s0066, Kalax.0097s0093, Kalax.0098s0045, Kalax.0098s0055, Kalax.0100s0034, Kalax.0101s0011, Kalax.0101s0021, Kalax.0101s0055, Kalax.0101s0065, Kalax.0102s0029, Kalax.0102s0052, Kalax.0102s0094, Kalax.0102s0095, Kalax.0102s0101, Kalax.0103s0078, Kalax.0103s0080, Kalax.0104s0027, Kalax.0104s0028, Kalax.0104s0085, Kalax.0105s0024, Kalax.0105s0027, Kalax.0106s0033, Kalax.0107s0019, Kalax.0108s0046,
Kalax.0109s0042, Kalax.0110s0079, Kalax.0111s0049, Kalax.0111s0070, Kalax.0111s0071, Kalax.0111s0072, Kalax.0112s0004, Kalax.0112s0062, Kalax.0113s0006, Kalax.0113s0044, Kalax.0114s0074, Kalax.0114s0079, Kalax.0116s0021, Kalax.0116s0022, Kalax.0116s0066, Kalax.0117s0026, Kalax.0117s0035, Kalax.0117s0078, Kalax.0118s0044, Kalax.0119s0049, Kalax.0119s0057, Kalax.0120s0025, Kalax.0120s0028, Kalax.0120s0035, Kalax.0120s0036,
Kalax.0122s0007, Kalax.0124s0003, Kalax.0124s0018, Kalax.0124s0037, Kalax.0124s0051, Kalax.0125s0003, Kalax.0125s0062, Kalax.0126s0055, Kalax.0127s0074, Kalax.0129s0050, Kalax.0130s0005, Kalax.0130s0057, Kalax.0131s0050, Kalax.0132s0019, Kalax.0132s0020, Kalax.0132s0071, Kalax.0133s0030, Kalax.0133s0050, Kalax.0136s0013, Kalax.0136s0033, Kalax.0136s0042, Kalax.0136s0066, Kalax.0136s0103, Kalax.0136s0104, Kalax.0137s0018,
Kalax.0137s0051, Kalax.0137s0069, Kalax.0138s0004, Kalax.0138s0034, Kalax.0139s0075, Kalax.0140s0011, Kalax.0140s0040, Kalax.0140s0085, Kalax.0140s0086, Kalax.0141s0058, Kalax.0142s0064, Kalax.0142s0083, Kalax.0143s0016, Kalax.0143s0053, Kalax.0143s0065, Kalax.0146s0052, Kalax.0146s0065, Kalax.0148s0014, Kalax.0148s0026, Kalax.0149s0021, Kalax.0149s0033, Kalax.0150s0029, Kalax.0152s0054, Kalax.0154s0004, Kalax.0154s0027,
Kalax.0155s0062, Kalax.0156s0054, Kalax.0157s0038, Kalax.0157s0049, Kalax.0158s0040, Kalax.0159s0071, Kalax.0162s0067, Kalax.0164s0024, Kalax.0164s0062, Kalax.0166s0020, Kalax.0166s0030, Kalax.0166s0031, Kalax.0166s0032, Kalax.0167s0036, Kalax.0168s0006, Kalax.0168s0029, Kalax.0168s0053, Kalax.0169s0003, Kalax.0169s0062, Kalax.0170s0039, Kalax.0171s0025, Kalax.0172s0044, Kalax.0173s0002, Kalax.0174s0018, Kalax.0176s0059,
Kalax.0179s0044, Kalax.0179s0045, Kalax.0180s0022, Kalax.0180s0065, Kalax.0181s0005, Kalax.0182s0045, Kalax.0182s0090, Kalax.0183s0060, Kalax.0187s0015, Kalax.0188s0013, Kalax.0188s0029, Kalax.0189s0070, Kalax.0190s0012, Kalax.0190s0034, Kalax.0190s0043, Kalax.0193s0015, Kalax.0193s0025, Kalax.0193s0033, Kalax.0195s0048, Kalax.0196s0051, Kalax.0200s0006, Kalax.0200s0037, Kalax.0200s0038, Kalax.0201s0048, Kalax.0204s0015,
Kalax.0204s0054, Kalax.0204s0086, Kalax.0205s0031, Kalax.0206s0009, Kalax.0206s0021, Kalax.0206s0063, Kalax.0207s0005, Kalax.0208s0015, Kalax.0210s0063, Kalax.0210s0064, Kalax.0216s0029, Kalax.0217s0040, Kalax.0218s0039, Kalax.0220s0010, Kalax.0220s0025, Kalax.0221s0010, Kalax.0221s0017, Kalax.0221s0034, Kalax.0225s0004, Kalax.0225s0023, Kalax.0225s0053, Kalax.0226s0013, Kalax.0226s0035, Kalax.0226s0049, Kalax.0226s0050,
Kalax.0227s0045, Kalax.0228s0006, Kalax.0228s0013, Kalax.0228s0017, Kalax.0229s0046, Kalax.0230s0031, Kalax.0230s0057, Kalax.0232s0015, Kalax.0232s0045, Kalax.0233s0030, Kalax.0234s0020, Kalax.0234s0034, Kalax.0235s0035, Kalax.0236s0006, Kalax.0236s0015, Kalax.0236s0034, Kalax.0237s0009, Kalax.0237s0019, Kalax.0237s0021, Kalax.0238s0015, Kalax.0238s0018, Kalax.0238s0051, Kalax.0238s0071, Kalax.0239s0021, Kalax.0240s0022,
Kalax.0240s0029, Kalax.0241s0007, Kalax.0241s0025, Kalax.0242s0018, Kalax.0243s0053, Kalax.0244s0002, Kalax.0244s0011, Kalax.0245s0007, Kalax.0248s0050, Kalax.0248s0072, Kalax.0249s0019, Kalax.0251s0033, Kalax.0252s0029, Kalax.0253s0034, Kalax.0253s0037, Kalax.0253s0041, Kalax.0255s0014, Kalax.0255s0031, Kalax.0256s0050, Kalax.0258s0017, Kalax.0258s0020, Kalax.0258s0021, Kalax.0258s0062, Kalax.0262s0027, Kalax.0263s0025,
Kalax.0263s0063, Kalax.0263s0064, Kalax.0265s0008, Kalax.0265s0009, Kalax.0265s0049, Kalax.0267s0001, Kalax.0267s0065, Kalax.0270s0020, Kalax.0270s0053, Kalax.0272s0014, Kalax.0273s0004, Kalax.0273s0023, Kalax.0273s0033, Kalax.0273s0051, Kalax.0276s0036, Kalax.0277s0002, Kalax.0277s0036, Kalax.0277s0058, Kalax.0278s0047, Kalax.0280s0029, Kalax.0280s0037, Kalax.0280s0054, Kalax.0283s0019, Kalax.0287s0005, Kalax.0292s0035,
Kalax.0292s0036, Kalax.0296s0010, Kalax.0296s0020, Kalax.0297s0027, Kalax.0297s0042, Kalax.0298s0016, Kalax.0300s0004, Kalax.0300s0021, Kalax.0302s0035, Kalax.0305s0047, Kalax.0310s0014, Kalax.0311s0019, Kalax.0311s0020, Kalax.0311s0033, Kalax.0312s0010, Kalax.0312s0011, Kalax.0312s0016, Kalax.0314s0027, Kalax.0314s0038, Kalax.0316s0030, Kalax.0316s0033, Kalax.0317s0017, Kalax.0319s0026, Kalax.0319s0029, Kalax.0321s0005,
Kalax.0321s0008, Kalax.0321s0009, Kalax.0321s0015, Kalax.0321s0020, Kalax.0321s0034, Kalax.0327s0017, Kalax.0327s0036, Kalax.0333s0043, Kalax.0333s0050, Kalax.0334s0012, Kalax.0334s0043, Kalax.0336s0014, Kalax.0337s0018, Kalax.0338s0011, Kalax.0339s0017, Kalax.0341s0035, Kalax.0341s0055, Kalax.0342s0004, Kalax.0342s0035, Kalax.0344s0011, Kalax.0345s0053, Kalax.0345s0054, Kalax.0346s0002, Kalax.0347s0013, Kalax.0349s0019,
Kalax.0351s0001, Kalax.0352s0038, Kalax.0353s0032, Kalax.0354s0029, Kalax.0355s0027, Kalax.0357s0003, Kalax.0357s0015, Kalax.0357s0020, Kalax.0357s0028, Kalax.0358s0007, Kalax.0358s0034, Kalax.0359s0004, Kalax.0359s0024, Kalax.0359s0028, Kalax.0361s0013, Kalax.0364s0023, Kalax.0366s0009, Kalax.0367s0004, Kalax.0367s0027, Kalax.0368s0027, Kalax.0375s0018, Kalax.0376s0029, Kalax.0381s0004, Kalax.0382s0016, Kalax.0383s0027,
Kalax.0384s0017, Kalax.0385s0009, Kalax.0386s0014, Kalax.0387s0017, Kalax.0388s0018, Kalax.0388s0024, Kalax.0391s0017, Kalax.0393s0009, Kalax.0393s0024, Kalax.0394s0049, Kalax.0394s0050, Kalax.0395s0007, Kalax.0400s0008, Kalax.0403s0027, Kalax.0407s0031, Kalax.0408s0042, Kalax.0411s0001, Kalax.0411s0012, Kalax.0412s0020, Kalax.0412s0021, Kalax.0412s0022, Kalax.0412s0023, Kalax.0413s0029, Kalax.0414s0002, Kalax.0417s0032,
Kalax.0420s0012, Kalax.0420s0013, Kalax.0424s0023, Kalax.0426s0031, Kalax.0428s0028, Kalax.0429s0013, Kalax.0434s0039, Kalax.0436s0020, Kalax.0437s0005, Kalax.0437s0052, Kalax.0438s0037, Kalax.0441s0015, Kalax.0441s0025, Kalax.0442s0025, Kalax.0445s0011, Kalax.0445s0015, Kalax.0447s0010, Kalax.0448s0019, Kalax.0450s0039, Kalax.0450s0040, Kalax.0450s0044, Kalax.0453s0005, Kalax.0453s0026, Kalax.0453s0032, Kalax.0456s0007,
Kalax.0458s0008, Kalax.0458s0035, Kalax.0462s0017, Kalax.0464s0011, Kalax.0464s0012, Kalax.0466s0012, Kalax.0467s0006, Kalax.0467s0016, Kalax.0468s0017, Kalax.0469s0020, Kalax.0470s0006, Kalax.0472s0005, Kalax.0474s0015, Kalax.0475s0011, Kalax.0475s0025, Kalax.0478s0023, Kalax.0478s0034, Kalax.0480s0010, Kalax.0481s0015, Kalax.0484s0002, Kalax.0489s0017, Kalax.0490s0010, Kalax.0490s0021, Kalax.0491s0003, Kalax.0491s0006,
Kalax.0491s0007, Kalax.0493s0008, Kalax.0494s0014, Kalax.0496s0005, Kalax.0496s0010, Kalax.0497s0028, Kalax.0497s0030, Kalax.0497s0033, Kalax.0499s0003, Kalax.0499s0026, Kalax.0500s0007, Kalax.0502s0032, Kalax.0504s0004, Kalax.0507s0010, Kalax.0508s0020, Kalax.0510s0013, Kalax.0512s0020, Kalax.0514s0029, Kalax.0515s0023, Kalax.0515s0027, Kalax.0515s0031, Kalax.0521s0008, Kalax.0522s0001, Kalax.0522s0023, Kalax.0526s0009,
Kalax.0526s0024, Kalax.0527s0009, Kalax.0528s0022, Kalax.0529s0030, Kalax.0531s0023, Kalax.0534s0008, Kalax.0537s0013, Kalax.0539s0016, Kalax.0541s0018, Kalax.0556s0001, Kalax.0556s0006, Kalax.0559s0012, Kalax.0560s0016, Kalax.0565s0016, Kalax.0566s0023, Kalax.0568s0015, Kalax.0568s0035, Kalax.0569s0019, Kalax.0570s0012, Kalax.0571s0014, Kalax.0573s0011, Kalax.0574s0027, Kalax.0574s0028, Kalax.0579s0020, Kalax.0581s0003,
Kalax.0583s0002, Kalax.0585s0022, Kalax.0586s0030, Kalax.0589s0006, Kalax.0590s0013, Kalax.0591s0014, Kalax.0594s0016, Kalax.0601s0004, Kalax.0601s0007, Kalax.0601s0009, Kalax.0601s0010, Kalax.0609s0012, Kalax.0610s0007, Kalax.0622s0002, Kalax.0622s0003, Kalax.0622s0017, Kalax.0623s0010, Kalax.0627s0008, Kalax.0627s0011, Kalax.0627s0015, Kalax.0629s0014, Kalax.0629s0027, Kalax.0633s0001, Kalax.0634s0007, Kalax.0634s0020,
Kalax.0638s0020, Kalax.0639s0010, Kalax.0643s0023, Kalax.0644s0004, Kalax.0645s0015, Kalax.0647s0010, Kalax.0647s0011, Kalax.0651s0009, Kalax.0652s0014, Kalax.0654s0016, Kalax.0657s0004, Kalax.0660s0021, Kalax.0661s0016, Kalax.0662s0018, Kalax.0670s0037, Kalax.0671s0015, Kalax.0672s0027, Kalax.0672s0028, Kalax.0677s0018, Kalax.0678s0011, Kalax.0678s0019, Kalax.0679s0016, Kalax.0680s0016, Kalax.0681s0001, Kalax.0681s0007,
Kalax.0685s0002, Kalax.0687s0019, Kalax.0690s0017, Kalax.0695s0004, Kalax.0698s0022, Kalax.0708s0021, Kalax.0709s0014, Kalax.0709s0015, Kalax.0709s0019, Kalax.0709s0021, Kalax.0711s0018, Kalax.0716s0002, Kalax.0722s0002, Kalax.0725s0011, Kalax.0726s0002, Kalax.0727s0012, Kalax.0737s0006, Kalax.0742s0013, Kalax.0749s0010, Kalax.0753s0004, Kalax.0756s0005, Kalax.0756s0006, Kalax.0757s0004, Kalax.0761s0002, Kalax.0761s0003,
Kalax.0764s0007, Kalax.0769s0004, Kalax.0773s0016, Kalax.0773s0017, Kalax.0776s0018, Kalax.0777s0008, Kalax.0778s0016, Kalax.0780s0007, Kalax.0789s0003, Kalax.0789s0016, Kalax.0791s0001, Kalax.0804s0009, Kalax.0811s0007, Kalax.0813s0002, Kalax.0825s0006, Kalax.0828s0002, Kalax.0835s0009, Kalax.0844s0012, Kalax.0845s0009, Kalax.0847s0003, Kalax.0849s0001, Kalax.0858s0003, Kalax.0872s0013, Kalax.0873s0022, Kalax.0874s0006,
Kalax.0874s0013, Kalax.0874s0014, Kalax.0883s0001, Kalax.0886s0002, Kalax.0890s0003, Kalax.0891s0005, Kalax.0896s0007, Kalax.0902s0007, Kalax.0906s0008, Kalax.0918s0001, Kalax.0924s0004, Kalax.0931s0009, Kalax.0933s0002, Kalax.0937s0001, Kalax.0943s0002, Kalax.0959s0001, Kalax.0964s0010, Kalax.0975s0009, Kalax.0987s0006, Kalax.0997s0006, Kalax.0999s0008, Kalax.1004s0004, Kalax.1008s0003, Kalax.1011s0003, Kalax.1018s0008,
Kalax.1021s0006, Kalax.1027s0001, Kalax.1030s0003, Kalax.1030s0013, Kalax.1030s0015, Kalax.1031s0014, Kalax.1048s0009, Kalax.1049s0012, Kalax.1049s0013, Kalax.1057s0006, Kalax.1057s0012, Kalax.1067s0008, Kalax.1078s0006, Kalax.1096s0004, Kalax.1096s0005, Kalax.1096s0014, Kalax.1099s0009, Kalax.1121s0003, Kalax.1150s0002, Kalax.1150s0010, Kalax.1151s0002, Kalax.1157s0001, Kalax.1161s0007, Kalax.1169s0001, Kalax.1169s0002,
Kalax.1177s0002, Kalax.1188s0001, Kalax.1200s0008, Kalax.1223s0003, Kalax.1240s0001, Kalax.1246s0003, Kalax.1254s0008, Kalax.1254s0009, Kalax.1255s0009, Kalax.1260s0005, Kalax.1262s0007, Kalax.1263s0003, Kalax.1270s0008, Kalax.1280s0005, Kalax.1286s0002, Kalax.1297s0009, Kalax.1303s0006, Kalax.1324s0003, Kalax.1353s0002, Kalax.1361s0005, Kalax.1382s0004, Kalax.1390s0004, Kalax.1392s0005, Kalax.1470s0003, Kalax.1514s0002,
Kalax.1557s0003, Kalax.1561s0001, Kalax.1588s0001, Kalax.1588s0004, Kalax.1597s0002, Kalax.1600s0003, Kalax.1602s0002, Kalax.1607s0003, Kalax.1650s0001, Kalax.1652s0003, Kalax.1667s0003, Kalax.1715s0003, Kalax.1715s0004, Kalax.1849s0001, Kalax.1944s0002, Kalax.1988s0001, Kalax.2004s0001, Kalax.2004s0002, Kalax.2007s0001
